YL32 (AGStecher/OMM12-Resource): factor 430 biosynthesis
Organism: Enterocloster clostridioformis
3 reactions and 1 gene.

1. S-Adenosyl-L-methionine:uroporphyrin-III C-methyltransferase (rxn02287_c0), EC 2.1.1.107
   2 S-Adenosyl-L-methionine + UroporphyrinogenIII <=> H+ + 2 S-Adenosyl-homocysteine + Precorrin 2  (cytosol)
   Genes: QQR00661_1

2. S-adenosyl-L-methionine:uroporphyrinogen-III C-methyltransferase (rxn05005_c0), EC 2.1.1.107
   S-Adenosyl-L-methionine + UroporphyrinogenIII <=> H+ + S-Adenosyl-homocysteine + Precorrin 1  (cytosol)
   Genes: QQR00661_1

3. S-adenosyl-L-methionine:precorrin-1 C-methyltransferase (rxn05006_c0), EC 2.1.1.107
   S-Adenosyl-L-methionine + Precorrin 1 <=> S-Adenosyl-homocysteine + Precorrin 2  (cytosol)
   Genes: QQR00661_1